Pathway: Glycerolipid metabolism - Winkia neuii subsp. anitrata
KEGG pathway wne00561
Organism: Winkia neuii subsp. anitrata (Prokaryotes > Bacteria > Actinomycetota > Winkia)
Genes are placed on KEGG's reference pathway by orthology. The organism may not use every step.
Only part of this genome's gene assignments is listed here.
Class: Metabolism > Lipid metabolism

## Reactions
* 1-Acyl-sn-glycerol 3-phosphate => Phosphatidate. Phosphatidate + CoA <=> 1-Acyl-sn-glycerol 3-phosphate + Acyl-CoA (R02241, EC 2.3.1.51). Catalysed by 1-acyl-sn-glycerol-3-phosphate acyltransferase: PIG85_05295.
* sn-Glycerol 3-phosphate => Glycerol. sn-Glycerol 3-phosphate + H2O <=> Glycerol + Orthophosphate (R00841, EC 3.1.3.21). Catalysed by glycerol-1-phosphatase: PIG85_04820.
* Glycerol => sn-Glycerol 3-phosphate. ATP + Glycerol <=> ADP + sn-Glycerol 3-phosphate (R00847, EC 2.7.1.30). Catalysed by glycerol kinase: glpK (PIG85_07760).
* Digalactosyl-diacylglycerol => 1,2-Diacyl-3-beta-D-galactosyl-sn-glycerol. Digalactosyl-diacylglycerol + H2O <=> 1,2-Diacyl-3-beta-D-galactosyl-sn-glycerol + D-Galactose (R04470, EC 3.2.1.22). Catalysed by alpha-galactosidase: PIG85_09120.
* D-Glycerate => 2-Phospho-D-glycerate. D-Glycerate + ATP <=> 2-Phospho-D-glycerate + ADP (R08572, EC 2.7.1.165). Catalysed by glycerate 2-kinase: PIG85_02120.
